AGORA2 Eggerthella lenta DSM 11863: Reactions with no subsystem
Organism: Eggerthella lenta DSM 11863
15 reactions and 128 genes.

1. ATP synthase (four protons for one ATP) (ATPS4), EC 3.6.3.14
   ADP [cytosol] + 4 H+ [extracellular space] + phosphate [cytosol] → ATP [cytosol] + H2O [cytosol] + 3 H+ [cytosol]
   Genes: (Eggerthella_lenta_DSM11863.CDS.2136 or Eggerthella_lenta_DSM11863.CDS.2136_CDS) and (Eggerthella_lenta_DSM11863.CDS.2137_CDS or Eggerthella_lenta_DSM11863.CDS.2137) and unknown genes and (Eggerthella_lenta_DSM11863.CDS.2133 or Eggerthella_lenta_DSM11863.CDS.2133_CDS) and unknown genes and (Eggerthella_lenta_DSM11863.CDS.2135_CDS or Eggerthella_lenta_DSM11863.CDS.2135) and (Eggerthella_lenta_DSM11863.CDS.2134_CDS or Eggerthella_lenta_DSM11863.CDS.2134)
   MetaNetX MNXR81785

2. cytochrome oxidase bd (ubiquinol-8: 2 protons) (CYTBD), EC 1.10.3.14
   2 H+ [cytosol] + 0.5 O2 [cytosol] + Ubiquinol-8 [cytosol] → H2O [cytosol] + 2 H+ [extracellular space] + Ubiquinone-8 [cytosol]
   Genes: ((Eggerthella_lenta_DSM11863.CDS.1276 or Eggerthella_lenta_DSM11863.CDS.1276_CDS) and (Eggerthella_lenta_DSM11863.CDS.1277 or Eggerthella_lenta_DSM11863.CDS.1277_CDS)) or unknown genes and (Eggerthella_lenta_DSM11863.CDS.3347 or Eggerthella_lenta_DSM11863.CDS.1120_CDS or Eggerthella_lenta_DSM11863.CDS.1197_CDS or Eggerthella_lenta_DSM11863.CDS.3347_CDS or Eggerthella_lenta_DSM11863.CDS.1185_CDS or Eggerthella_lenta_DSM11863.CDS.1185 or Eggerthella_lenta_DSM11863.CDS.2994 or Eggerthella_lenta_DSM11863.CDS.1197 or Eggerthella_lenta_DSM11863.CDS.1120 or Eggerthella_lenta_DSM11863.CDS.2994_CDS or Eggerthella_lenta_DSM11863.CDS.1114 or Eggerthella_lenta_DSM11863.CDS.1114_CDS) and unknown gene and (Eggerthella_lenta_DSM11863.CDS.1179 or Eggerthella_lenta_DSM11863.CDS.1186_CDS or Eggerthella_lenta_DSM11863.CDS.1186 or Eggerthella_lenta_DSM11863.CDS.1179_CDS or Eggerthella_lenta_DSM11863.CDS.1115 or Eggerthella_lenta_DSM11863.CDS.2995_CDS or Eggerthella_lenta_DSM11863.CDS.1115_CDS or Eggerthella_lenta_DSM11863.CDS.2995) and unknown gene)
   MetaNetX MNXR55178

3. cytochrome oxidase bd (menaquinol-8: 2 protons) (CYTBD2), EC 1.10.3.12
   2 H+ [cytosol] + Menaquinol 8 [cytosol] + 0.5 O2 [cytosol] → H2O [cytosol] + 2 H+ [extracellular space] + Menaquinone 8 [cytosol]
   Genes: (Eggerthella_lenta_DSM11863.CDS.1277 or Eggerthella_lenta_DSM11863.CDS.1277_CDS) or (Eggerthella_lenta_DSM11863.CDS.1276_CDS or Eggerthella_lenta_DSM11863.CDS.1276)
   MetaNetX MNXR68616

4. bio1
   0.0030965 10-Formyltetrahydrofolate + 0.0030965 2-Demethylmenaquinone 8 + 0.0030965 5-Methyltetrahydrofolate + 0.0030965 acyl carrier protein + 0.025011 Peptidoglycan polymer (n subunits) + 0.0030965 Adenosylcobalamin + 0.42793 L-alanine + 0.0030965 S-Adenosyl-L-methionine + 0.2467 L-arginine + 0.20083 L-asparagine + 0.20083 L-aspartate + 40.1102 ATP + 0.0030965 calcium(2+) + 0.0030965 Chloride + 0.010648 cardiolipin (tetraoctadecanoyl, n-C18:0) + 0.010648 cardiolipin (14-methyl-hexadecanoyl, anteiso-C17) + 0.010648 cardiolipin (15-methyl-hexadecanoyl, iso-C17) + 0.0030965 CoA + 0.0030965 Co2+ + 0.084104 CTP + 0.0030965 Cu2+ + 0.076147 L-cysteine + 0.011503 dATP + 0.020533 dCTP + 0.020533 dGTP + DNA replication + 0.011503 dTTP + 0.0030965 FAD + 0.0030965 Fe2+ + 0.0030965 Fe3+ + 0.21909 L-glutamine + 0.21909 L-glutamate + 0.50987 Glycine + 0.001806 glycerol teichoic acid (n=45), linked, unsubstituted + 0.001806 glycerol teichoic acid (n=45), linked, D-ala substituted + 0.001806 glycerol teichoic acid (n=45), linked, glucose substituted + 0.0030965 Reduced glutathione + 0.13541 GTP + 35.5403 H2O + 0.079264 L-histidine + 0.2418 L-isoleucine + 0.0030965 potassium + 0.37539 L-leucine + 0.28544 L-lysine + 0.1278 L-methionine + 0.0030965 magnesium + 0.0030965 Mn2+ + 0.0030965 Menaquinone 8 + 0.0030965 NAD+ + 0.0030965 NADP+ + 0.010648 phosphatidylethanolamine (dioctadecanoyl, n-C18:0) + 0.010648 Phosphatidylethanolamine (14-methyl-hexadecanoyl, anteiso-C17) + 0.010648 Phosphatidylethanolamine (15-methyl-hexadecanoyl, iso-C17) + 0.010648 Phosphatidylglycerol (dioctadecanoyl, n-C18:0) + 0.010648 Phosphatidylglycerol (14-methyl-hexadecanoyl, anteiso-C17) + 0.010648 Phosphatidylglycerol (15-methyl-hexadecanoyl, iso-C17) + 0.15452 L-phenylalanine + 0.0030965 Protoheme + 0.18435 L-proline + Protein biosynthesis + 0.0030965 Putrescine + 0.0030965 Pyridoxal 5-phosphate + 0.0030965 Ubiquinone-8 + 0.0030965 Riboflavin + RNA transcription + 0.17946 L-serine + 0.0030965 Siroheme + 0.0030965 sulfate + 0.0030965 Spermidine + 0.001885 minor teichoic acid (acetylgalactosamine glucose phosphate, n=30) + 0.001806 teichuronic acid (GlcA + GalNac, 45 repeating unit) + 0.0030965 5,6,7,8-Tetrahydrofolate + 0.0030965 Thiamine diphosphate + 0.21107 L-threonine + 0.047202 L-tryptophan + 0.12068 L-tyrosine + 0.025011 Undecaprenyl diphosphate + 0.001806 UDP-D-glucuronate + 0.090832 UTP + 0.35223 L-valine + 0.0030965 Zinc → 0.025011 Peptidoglycan polymer (n-1 subunits) + 40 ADP + 0.0030965 apoprotein + Produced biomass + 0.0030965 Cobinamide + 0.0030965 5,6-Dimethylbenzimidazole + 40 H+ + 39.9969 phosphate + 0.48459 Diphosphate  (cytosol)

5. Dimethyl sulfoxide reductase (Menaquinol 8) (DMSOR1), EC 1.8.5.3
   Dimethyl sulfoxide + Menaquinol 8 → Dimethyl sulfide + H2O + Menaquinone 8  (cytosol)
   Genes: (Eggerthella_lenta_DSM11863.CDS.2834_CDS or Eggerthella_lenta_DSM11863.CDS.2834 or Eggerthella_lenta_DSM11863.CDS.3159 or Eggerthella_lenta_DSM11863.CDS.1324_CDS or Eggerthella_lenta_DSM11863.CDS.2268_CDS or Eggerthella_lenta_DSM11863.CDS.757 or Eggerthella_lenta_DSM11863.CDS.1706 or Eggerthella_lenta_DSM11863.CDS.1706_CDS or Eggerthella_lenta_DSM11863.CDS.1705_CDS or Eggerthella_lenta_DSM11863.CDS.332 or Eggerthella_lenta_DSM11863.CDS.3159_CDS or Eggerthella_lenta_DSM11863.CDS.1326_CDS or Eggerthella_lenta_DSM11863.CDS.1705 or Eggerthella_lenta_DSM11863.CDS.1620_CDS or Eggerthella_lenta_DSM11863.CDS.757_CDS or Eggerthella_lenta_DSM11863.CDS.2889 or Eggerthella_lenta_DSM11863.CDS.332_CDS or Eggerthella_lenta_DSM11863.CDS.1620 or Eggerthella_lenta_DSM11863.CDS.2889_CDS or Eggerthella_lenta_DSM11863.CDS.2268 or Eggerthella_lenta_DSM11863.CDS.1324 or Eggerthella_lenta_DSM11863.CDS.1326) and (Eggerthella_lenta_DSM11863.CDS.3160_CDS or Eggerthella_lenta_DSM11863.CDS.758_CDS or Eggerthella_lenta_DSM11863.CDS.1704_CDS or Eggerthella_lenta_DSM11863.CDS.1327_CDS or Eggerthella_lenta_DSM11863.CDS.2888_CDS or Eggerthella_lenta_DSM11863.CDS.758 or Eggerthella_lenta_DSM11863.CDS.1327 or Eggerthella_lenta_DSM11863.CDS.3160 or Eggerthella_lenta_DSM11863.CDS.2888 or Eggerthella_lenta_DSM11863.CDS.1619 or Eggerthella_lenta_DSM11863.CDS.1619_CDS or Eggerthella_lenta_DSM11863.CDS.1704 or Eggerthella_lenta_DSM11863.CDS.2269_CDS or Eggerthella_lenta_DSM11863.CDS.2269) and (Eggerthella_lenta_DSM11863.CDS.2603_CDS or Eggerthella_lenta_DSM11863.CDS.1323 or Eggerthella_lenta_DSM11863.CDS.1351 or Eggerthella_lenta_DSM11863.CDS.1645_CDS or Eggerthella_lenta_DSM11863.CDS.2568 or Eggerthella_lenta_DSM11863.CDS.1963_CDS or Eggerthella_lenta_DSM11863.CDS.1664_CDS or Eggerthella_lenta_DSM11863.CDS.1708_CDS or Eggerthella_lenta_DSM11863.CDS.1351_CDS or Eggerthella_lenta_DSM11863.CDS.2614_CDS or Eggerthella_lenta_DSM11863.CDS.2609_CDS or Eggerthella_lenta_DSM11863.CDS.2568_CDS or Eggerthella_lenta_DSM11863.CDS.2493_CDS or Eggerthella_lenta_DSM11863.CDS.2596 or Eggerthella_lenta_DSM11863.CDS.1664 or Eggerthella_lenta_DSM11863.CDS.3158_CDS or Eggerthella_lenta_DSM11863.CDS.3167 or Eggerthella_lenta_DSM11863.CDS.2266 or Eggerthella_lenta_DSM11863.CDS.2596_CDS or Eggerthella_lenta_DSM11863.CDS.2493 or Eggerthella_lenta_DSM11863.CDS.2609 or Eggerthella_lenta_DSM11863.CDS.1708 or Eggerthella_lenta_DSM11863.CDS.3158 or Eggerthella_lenta_DSM11863.CDS.3167_CDS or Eggerthella_lenta_DSM11863.CDS.1645 or Eggerthella_lenta_DSM11863.CDS.2603 or Eggerthella_lenta_DSM11863.CDS.2614 or Eggerthella_lenta_DSM11863.CDS.1697 or Eggerthella_lenta_DSM11863.CDS.1323_CDS or Eggerthella_lenta_DSM11863.CDS.1963 or Eggerthella_lenta_DSM11863.CDS.2266_CDS or Eggerthella_lenta_DSM11863.CDS.1697_CDS)
   MetaNetX MNXR26703

6. Dimethyl sulfoxide reductase (Demethylmenaquinol 8) (DMSOR2), EC 1.8.5.3
   2-Demethylmenaquinol 8 + Dimethyl sulfoxide → 2-Demethylmenaquinone 8 + Dimethyl sulfide + H2O  (cytosol)
   Genes: (Eggerthella_lenta_DSM11863.CDS.2609 or Eggerthella_lenta_DSM11863.CDS.1708 or Eggerthella_lenta_DSM11863.CDS.3158 or Eggerthella_lenta_DSM11863.CDS.3167_CDS or Eggerthella_lenta_DSM11863.CDS.3167 or Eggerthella_lenta_DSM11863.CDS.2266 or Eggerthella_lenta_DSM11863.CDS.2596_CDS or Eggerthella_lenta_DSM11863.CDS.2493 or Eggerthella_lenta_DSM11863.CDS.1323_CDS or Eggerthella_lenta_DSM11863.CDS.1963 or Eggerthella_lenta_DSM11863.CDS.2266_CDS or Eggerthella_lenta_DSM11863.CDS.1697_CDS or Eggerthella_lenta_DSM11863.CDS.1645 or Eggerthella_lenta_DSM11863.CDS.2603 or Eggerthella_lenta_DSM11863.CDS.2614 or Eggerthella_lenta_DSM11863.CDS.1697 or Eggerthella_lenta_DSM11863.CDS.1323 or Eggerthella_lenta_DSM11863.CDS.1351 or Eggerthella_lenta_DSM11863.CDS.2568 or Eggerthella_lenta_DSM11863.CDS.1645_CDS or Eggerthella_lenta_DSM11863.CDS.1963_CDS or Eggerthella_lenta_DSM11863.CDS.1664_CDS or Eggerthella_lenta_DSM11863.CDS.2603_CDS or Eggerthella_lenta_DSM11863.CDS.2614_CDS or Eggerthella_lenta_DSM11863.CDS.2568_CDS or Eggerthella_lenta_DSM11863.CDS.2609_CDS or Eggerthella_lenta_DSM11863.CDS.2493_CDS or Eggerthella_lenta_DSM11863.CDS.1664 or Eggerthella_lenta_DSM11863.CDS.2596 or Eggerthella_lenta_DSM11863.CDS.3158_CDS or Eggerthella_lenta_DSM11863.CDS.1708_CDS or Eggerthella_lenta_DSM11863.CDS.1351_CDS) and (Eggerthella_lenta_DSM11863.CDS.1704_CDS or Eggerthella_lenta_DSM11863.CDS.1327_CDS or Eggerthella_lenta_DSM11863.CDS.2888_CDS or Eggerthella_lenta_DSM11863.CDS.758 or Eggerthella_lenta_DSM11863.CDS.3160_CDS or Eggerthella_lenta_DSM11863.CDS.758_CDS or Eggerthella_lenta_DSM11863.CDS.1619 or Eggerthella_lenta_DSM11863.CDS.1619_CDS or Eggerthella_lenta_DSM11863.CDS.1704 or Eggerthella_lenta_DSM11863.CDS.2269_CDS or Eggerthella_lenta_DSM11863.CDS.2269 or Eggerthella_lenta_DSM11863.CDS.1327 or Eggerthella_lenta_DSM11863.CDS.3160 or Eggerthella_lenta_DSM11863.CDS.2888) and (Eggerthella_lenta_DSM11863.CDS.1326_CDS or Eggerthella_lenta_DSM11863.CDS.1705 or Eggerthella_lenta_DSM11863.CDS.757 or Eggerthella_lenta_DSM11863.CDS.1706_CDS or Eggerthella_lenta_DSM11863.CDS.1705_CDS or Eggerthella_lenta_DSM11863.CDS.1706 or Eggerthella_lenta_DSM11863.CDS.3159_CDS or Eggerthella_lenta_DSM11863.CDS.332 or Eggerthella_lenta_DSM11863.CDS.3159 or Eggerthella_lenta_DSM11863.CDS.1324_CDS or Eggerthella_lenta_DSM11863.CDS.2268_CDS or Eggerthella_lenta_DSM11863.CDS.2834 or Eggerthella_lenta_DSM11863.CDS.2834_CDS or Eggerthella_lenta_DSM11863.CDS.2889_CDS or Eggerthella_lenta_DSM11863.CDS.1326 or Eggerthella_lenta_DSM11863.CDS.2268 or Eggerthella_lenta_DSM11863.CDS.1324 or Eggerthella_lenta_DSM11863.CDS.1620 or Eggerthella_lenta_DSM11863.CDS.2889 or Eggerthella_lenta_DSM11863.CDS.332_CDS or Eggerthella_lenta_DSM11863.CDS.1620_CDS or Eggerthella_lenta_DSM11863.CDS.757_CDS)
   MetaNetX MNXR26772

7. formate dehydrogenase (quinone-8: 2 protons) (FDH2), EC 1.1.5.6
   Formate [cytosol] + 3 H+ [cytosol] + Ubiquinone-8 [cytosol] → CO2 [cytosol] + 2 H+ [extracellular space] + Ubiquinol-8 [cytosol]
   Genes: (Eggerthella_lenta_DSM11863.CDS.331_CDS or Eggerthella_lenta_DSM11863.CDS.330_CDS or Eggerthella_lenta_DSM11863.CDS.331 or Eggerthella_lenta_DSM11863.CDS.330) and unknown gene and (Eggerthella_lenta_DSM11863.CDS.238 or Eggerthella_lenta_DSM11863.CDS.238_CDS) and unknown genes and (Eggerthella_lenta_DSM11863.CDS.2387_CDS or Eggerthella_lenta_DSM11863.CDS.2387)
   MetaNetX MNXR68954

8. flavin reductase (NAD) (FLVRx), EC 1.5.1.36, 1.5.1.41
   H+ + NADH + Riboflavin → NAD+ + Reduced riboflavin  (cytosol)
   Genes: Eggerthella_lenta_DSM11863.CDS.2389_CDS or Eggerthella_lenta_DSM11863.CDS.2389
   MetaNetX MNXR82867

9. hydrogenase (ubiquinone-8: 2 protons) (HYD1), EC 1.12.99.6
   Hydrogen [cytosol] + 2 H+ [cytosol] + Ubiquinone-8 [cytosol] → 2 H+ [extracellular space] + Ubiquinol-8 [cytosol]
   Genes: unknown genes and (Eggerthella_lenta_DSM11863.CDS.1277 or Eggerthella_lenta_DSM11863.CDS.1277_CDS) and unknown gene
   MetaNetX MNXR69266

10. Nitrate reductase (Ubiquinol-8) (NO3R1), EC 1.7.99.4
   2 H+ [cytosol] + Nitrate [cytosol] + Ubiquinol-8 [cytosol] → H2O [cytosol] + 2 H+ [extracellular space] + Nitrite [cytosol] + Ubiquinone-8 [cytosol]
   Genes: (Eggerthella_lenta_DSM11863.CDS.3196_CDS or Eggerthella_lenta_DSM11863.CDS.3196) or (Eggerthella_lenta_DSM11863.CDS.1824_CDS or Eggerthella_lenta_DSM11863.CDS.1824) or ((Eggerthella_lenta_DSM11863.CDS.1825_CDS or Eggerthella_lenta_DSM11863.CDS.1825) and unknown gene and (Eggerthella_lenta_DSM11863.CDS.2497_CDS or Eggerthella_lenta_DSM11863.CDS.3165_CDS or Eggerthella_lenta_DSM11863.CDS.1354_CDS or Eggerthella_lenta_DSM11863.CDS.1821 or Eggerthella_lenta_DSM11863.CDS.2497 or Eggerthella_lenta_DSM11863.CDS.1821_CDS or Eggerthella_lenta_DSM11863.CDS.1354 or Eggerthella_lenta_DSM11863.CDS.3165) and unknown gene)
   MetaNetX MNXR55771

11. nitrite Reductase (NADH) (NTRIR2x), EC 1.7.1.15
   5 H+ + 3 NADH + Nitrite → 2 H2O + 3 NAD+ + Ammonium  (cytosol)
   Genes: unknown genes and (Eggerthella_lenta_DSM11863.CDS.3196 or Eggerthella_lenta_DSM11863.CDS.3196_CDS)
   MetaNetX MNXR83471

12. Cytochrome c nitrite reductase (NTRIR5), EC 1.7.2.2
   6 Ferricytochrome c + 2 H2O + Ammonium ⇌ 6 Ferrocytochrome C + 8 H+ + Nitrite  (cytosol)
   Genes: Eggerthella_lenta_DSM11863.CDS.2533 or Eggerthella_lenta_DSM11863.CDS.2533_CDS
   MetaNetX MNXR93873

13. Nitrate reductase (Menaquinol-8) (NO3R2), EC 1.7.99.4
   2 H+ [cytosol] + Menaquinol 8 [cytosol] + Nitrate [cytosol] → H2O [cytosol] + 2 H+ [extracellular space] + Menaquinone 8 [cytosol] + Nitrite [cytosol]
   Genes: (Eggerthella_lenta_DSM11863.CDS.3196 or Eggerthella_lenta_DSM11863.CDS.3196_CDS) or (Eggerthella_lenta_DSM11863.CDS.1824 or Eggerthella_lenta_DSM11863.CDS.1824_CDS)
   MetaNetX MNXR69545

14. Trimethylamine N-oxide reductase (menaquinol 8) (TMAOR1), EC 1.6.6.9
   H+ + Menaquinol 8 + Trimethylamine N-oxide → H2O + Menaquinone 8 + trimethylamine  (cytosol)
   Genes: (Eggerthella_lenta_DSM11863.CDS.758 or Eggerthella_lenta_DSM11863.CDS.1327_CDS or Eggerthella_lenta_DSM11863.CDS.2888_CDS or Eggerthella_lenta_DSM11863.CDS.1704_CDS or Eggerthella_lenta_DSM11863.CDS.758_CDS or Eggerthella_lenta_DSM11863.CDS.3160_CDS or Eggerthella_lenta_DSM11863.CDS.2269 or Eggerthella_lenta_DSM11863.CDS.2269_CDS or Eggerthella_lenta_DSM11863.CDS.1704 or Eggerthella_lenta_DSM11863.CDS.1619_CDS or Eggerthella_lenta_DSM11863.CDS.1619 or Eggerthella_lenta_DSM11863.CDS.2888 or Eggerthella_lenta_DSM11863.CDS.3160 or Eggerthella_lenta_DSM11863.CDS.1327) and (Eggerthella_lenta_DSM11863.CDS.1620_CDS or Eggerthella_lenta_DSM11863.CDS.757_CDS or Eggerthella_lenta_DSM11863.CDS.2889 or Eggerthella_lenta_DSM11863.CDS.332_CDS or Eggerthella_lenta_DSM11863.CDS.1620 or Eggerthella_lenta_DSM11863.CDS.2889_CDS or Eggerthella_lenta_DSM11863.CDS.1324 or Eggerthella_lenta_DSM11863.CDS.1326 or Eggerthella_lenta_DSM11863.CDS.2268 or Eggerthella_lenta_DSM11863.CDS.2834_CDS or Eggerthella_lenta_DSM11863.CDS.2834 or Eggerthella_lenta_DSM11863.CDS.3159 or Eggerthella_lenta_DSM11863.CDS.1324_CDS or Eggerthella_lenta_DSM11863.CDS.2268_CDS or Eggerthella_lenta_DSM11863.CDS.757 or Eggerthella_lenta_DSM11863.CDS.1706_CDS or Eggerthella_lenta_DSM11863.CDS.1705_CDS or Eggerthella_lenta_DSM11863.CDS.1706 or Eggerthella_lenta_DSM11863.CDS.332 or Eggerthella_lenta_DSM11863.CDS.3159_CDS or Eggerthella_lenta_DSM11863.CDS.1326_CDS or Eggerthella_lenta_DSM11863.CDS.1705) and (Eggerthella_lenta_DSM11863.CDS.3167 or Eggerthella_lenta_DSM11863.CDS.2266 or Eggerthella_lenta_DSM11863.CDS.2596_CDS or Eggerthella_lenta_DSM11863.CDS.2493 or Eggerthella_lenta_DSM11863.CDS.2609 or Eggerthella_lenta_DSM11863.CDS.1708 or Eggerthella_lenta_DSM11863.CDS.3158 or Eggerthella_lenta_DSM11863.CDS.3167_CDS or Eggerthella_lenta_DSM11863.CDS.1645 or Eggerthella_lenta_DSM11863.CDS.2603 or Eggerthella_lenta_DSM11863.CDS.2614 or Eggerthella_lenta_DSM11863.CDS.1697 or Eggerthella_lenta_DSM11863.CDS.1323_CDS or Eggerthella_lenta_DSM11863.CDS.1963 or Eggerthella_lenta_DSM11863.CDS.2266_CDS or Eggerthella_lenta_DSM11863.CDS.1697_CDS or Eggerthella_lenta_DSM11863.CDS.2603_CDS or Eggerthella_lenta_DSM11863.CDS.1323 or Eggerthella_lenta_DSM11863.CDS.1351 or Eggerthella_lenta_DSM11863.CDS.2568 or Eggerthella_lenta_DSM11863.CDS.1645_CDS or Eggerthella_lenta_DSM11863.CDS.1963_CDS or Eggerthella_lenta_DSM11863.CDS.1664_CDS or Eggerthella_lenta_DSM11863.CDS.1708_CDS or Eggerthella_lenta_DSM11863.CDS.1351_CDS or Eggerthella_lenta_DSM11863.CDS.2614_CDS or Eggerthella_lenta_DSM11863.CDS.2609_CDS or Eggerthella_lenta_DSM11863.CDS.2568_CDS or Eggerthella_lenta_DSM11863.CDS.2493_CDS or Eggerthella_lenta_DSM11863.CDS.1664 or Eggerthella_lenta_DSM11863.CDS.2596 or Eggerthella_lenta_DSM11863.CDS.3158_CDS)
   MetaNetX MNXR26708

15. Trimethylamine N-oxide reductase (demethylmenaquinol 8) (TMAOR2), EC 1.6.6.9
   2-Demethylmenaquinol 8 + H+ + Trimethylamine N-oxide → 2-Demethylmenaquinone 8 + H2O + trimethylamine  (cytosol)
   Genes: (Eggerthella_lenta_DSM11863.CDS.1323_CDS or Eggerthella_lenta_DSM11863.CDS.1963 or Eggerthella_lenta_DSM11863.CDS.2266_CDS or Eggerthella_lenta_DSM11863.CDS.1697_CDS or Eggerthella_lenta_DSM11863.CDS.1645 or Eggerthella_lenta_DSM11863.CDS.2603 or Eggerthella_lenta_DSM11863.CDS.2614 or Eggerthella_lenta_DSM11863.CDS.1697 or Eggerthella_lenta_DSM11863.CDS.2609 or Eggerthella_lenta_DSM11863.CDS.1708 or Eggerthella_lenta_DSM11863.CDS.3158 or Eggerthella_lenta_DSM11863.CDS.3167_CDS or Eggerthella_lenta_DSM11863.CDS.3167 or Eggerthella_lenta_DSM11863.CDS.2266 or Eggerthella_lenta_DSM11863.CDS.2596_CDS or Eggerthella_lenta_DSM11863.CDS.2493 or Eggerthella_lenta_DSM11863.CDS.2568_CDS or Eggerthella_lenta_DSM11863.CDS.2614_CDS or Eggerthella_lenta_DSM11863.CDS.2609_CDS or Eggerthella_lenta_DSM11863.CDS.2493_CDS or Eggerthella_lenta_DSM11863.CDS.1664 or Eggerthella_lenta_DSM11863.CDS.2596 or Eggerthella_lenta_DSM11863.CDS.3158_CDS or Eggerthella_lenta_DSM11863.CDS.1708_CDS or Eggerthella_lenta_DSM11863.CDS.1351_CDS or Eggerthella_lenta_DSM11863.CDS.1323 or Eggerthella_lenta_DSM11863.CDS.1351 or Eggerthella_lenta_DSM11863.CDS.1645_CDS or Eggerthella_lenta_DSM11863.CDS.2568 or Eggerthella_lenta_DSM11863.CDS.1963_CDS or Eggerthella_lenta_DSM11863.CDS.1664_CDS or Eggerthella_lenta_DSM11863.CDS.2603_CDS) and (Eggerthella_lenta_DSM11863.CDS.758_CDS or Eggerthella_lenta_DSM11863.CDS.3160_CDS or Eggerthella_lenta_DSM11863.CDS.758 or Eggerthella_lenta_DSM11863.CDS.2888_CDS or Eggerthella_lenta_DSM11863.CDS.1327_CDS or Eggerthella_lenta_DSM11863.CDS.1704_CDS or Eggerthella_lenta_DSM11863.CDS.2888 or Eggerthella_lenta_DSM11863.CDS.3160 or Eggerthella_lenta_DSM11863.CDS.1327 or Eggerthella_lenta_DSM11863.CDS.2269_CDS or Eggerthella_lenta_DSM11863.CDS.2269 or Eggerthella_lenta_DSM11863.CDS.1619_CDS or Eggerthella_lenta_DSM11863.CDS.1704 or Eggerthella_lenta_DSM11863.CDS.1619) and (Eggerthella_lenta_DSM11863.CDS.332_CDS or Eggerthella_lenta_DSM11863.CDS.2889 or Eggerthella_lenta_DSM11863.CDS.1620_CDS or Eggerthella_lenta_DSM11863.CDS.757_CDS or Eggerthella_lenta_DSM11863.CDS.2889_CDS or Eggerthella_lenta_DSM11863.CDS.1326 or Eggerthella_lenta_DSM11863.CDS.1324 or Eggerthella_lenta_DSM11863.CDS.2268 or Eggerthella_lenta_DSM11863.CDS.1620 or Eggerthella_lenta_DSM11863.CDS.3159 or Eggerthella_lenta_DSM11863.CDS.1324_CDS or Eggerthella_lenta_DSM11863.CDS.2268_CDS or Eggerthella_lenta_DSM11863.CDS.2834_CDS or Eggerthella_lenta_DSM11863.CDS.2834 or Eggerthella_lenta_DSM11863.CDS.1705 or Eggerthella_lenta_DSM11863.CDS.1326_CDS or Eggerthella_lenta_DSM11863.CDS.1706 or Eggerthella_lenta_DSM11863.CDS.1706_CDS or Eggerthella_lenta_DSM11863.CDS.1705_CDS or Eggerthella_lenta_DSM11863.CDS.332 or Eggerthella_lenta_DSM11863.CDS.3159_CDS or Eggerthella_lenta_DSM11863.CDS.757)
   MetaNetX MNXR26771